# External stimuli response > pathogen > defense mechanisms

Organism: Trochodendron aralioides
Source: MapMan bin assignment (PLAZA 5.0)

External stimuli response > pathogen > defense mechanisms > systemic acquired resistance (SAR) (28):
- TAR362G0155
- TAR365G0437
- TAR369G0074
- TAR371G0454
- TAR371G1294
- TAR374G0466
- TAR381G1623
- TAR383G0235
- TAR383G0423
- TAR383G0560
- TAR383G1032
- TAR623G0597
- TAR624G0175
- TAR624G1320
- TAR625G0669
- TAR625G0927
- TAR625G1214
- TAR625G1272
- TAR626G0156
- TAR626G0253
- TAR626G1775
- TAR629G0947
- TAR629G1005
- TAR633G2455
- TAR636G0914
- TAR636G2382
- TAR636G2627
- TAR636G2927

External stimuli response > pathogen > defense mechanisms > WRKY33-dependent plant immunity (7):
TAR633G0725, TAR633G1036, TAR623G0654, TAR636G0650, TAR623G1017, TAR369G0567, TAR633G0018

External stimuli response > pathogen > defense mechanisms > pathogen polygalacturonase inhibitor (PGIP) (4):
- TAR623G0099
- TAR623G1144
- TAR623G1249
- TAR633G0395

Identifier: 26.9.3
Parent bin: External stimuli response > pathogen
Child terms with annotated genes: External stimuli response > pathogen > defense mechanisms > systemic acquired resistance (SAR) (28); External stimuli response > pathogen > defense mechanisms > WRKY33-dependent plant immunity (7); External stimuli response > pathogen > defense mechanisms > pathogen polygalacturonase inhibitor (PGIP) (4)
